Lipoprotein biosynthesis (diacylglyceryl transfer) in Ancylobacter novellus DSM 506

Class: Protein modification. Proteins placed by automatic annotation (unreviewed entries).

Member: phosphatidylglycerol--prolipoprotein diacylglyceryl transferase (EC 2.5.1.145). Genes: lgt (Snov_2464, D7A3K0)
  L-cysteinyl-[prolipoprotein] + a 1,2-diacyl-sn-glycero-3-phospho-(1'-sn-glycerol) = an S-1,2-diacyl-sn-glyceryl-L-cysteinyl-[prolipoprotein] + sn-glycerol 1-phosphate + H(+) [RHEA:56712]
